# Araha.7399s0005 targets

Organism: Arabidopsis halleri
Source: PlantRegMap
Method: promoter motif matches that lie in conserved elements or pass the FunTFBS conservation filter

Targets with a functional binding site (FunTFBS) (30):
Araha.0138s0034, Araha.0602s0008, Araha.10572s0011, Araha.11745s0001, Araha.12076s0007, Araha.1212s0006, Araha.12619s0006, Araha.12807s0003, Araha.1412s0007, Araha.1590s0001, Araha.19218s0006, Araha.21147s0001, Araha.2310s0002, Araha.26132s0002, Araha.27544s0002, Araha.29531s0008, Araha.3147s0003, Araha.32335s0002, Araha.3696s0019, Araha.3974s0011, Araha.39991s0001, Araha.40357s0003, Araha.5020s0004, Araha.5106s0002, Araha.57632s0001,
Araha.5814s0001, Araha.8335s0001, Araha.8717s0001, Araha.9206s0005, Araha.9736s0001

Targets with a motif in a conserved element (128):
Araha.0034s0002, Araha.0299s0013, Araha.0403s0011, Araha.0443s0003, Araha.0550s0054, Araha.0783s0001, Araha.0796s0001, Araha.10017s0016, Araha.10220s0002, Araha.10220s0003, Araha.10461s0002, Araha.10736s0011, Araha.10914s0010, Araha.11209s0004, Araha.11211s0003, Araha.11532s0002, Araha.1159s0002, Araha.1159s0012, Araha.11828s0009, Araha.12210s0017, Araha.12216s0003, Araha.12224s0007, Araha.12240s0002, Araha.12255s0007, Araha.12684s0002,
Araha.1295s0002, Araha.13048s0014, Araha.13516s0012, Araha.13651s0009, Araha.13949s0005, Araha.13949s0013, Araha.1420s0017, Araha.14227s0013, Araha.14387s0012, Araha.14511s0002, Araha.1503s0009, Araha.15383s0008, Araha.15603s0002, Araha.1578s0023, Araha.1578s0024, Araha.1578s0025, Araha.1578s0026, Araha.15990s0001, Araha.1602s0009, Araha.1602s0010, Araha.16057s0005, Araha.16057s0006, Araha.16132s0001, Araha.16377s0001, Araha.16675s0003,
Araha.17083s0003, Araha.17083s0004, Araha.17461s0005, Araha.17797s0004, Araha.17825s0001, Araha.17897s0002, Araha.18806s0001, Araha.1893s0007, Araha.18948s0002, Araha.19188s0004, Araha.1949s0009, Araha.1971s0008, Araha.19845s0018, Araha.20986s0002, Araha.2190s0005, Araha.2258s0004, Araha.2258s0009, Araha.22650s0011, Araha.23046s0005, Araha.2426s0002, Araha.2490s0009, Araha.25336s0004, Araha.26432s0002, Araha.2699s0015, Araha.27301s0001,
Araha.29289s0005, Araha.30213s0006, Araha.3034s0002, Araha.3111s0003, Araha.3134s0021, Araha.3199s0009, Araha.3284s0016, Araha.33476s0005, Araha.3358s0001, Araha.3358s0002, Araha.3362s0040, Araha.3362s0050, Araha.3365s0023, Araha.34438s0009, Araha.3515s0002, Araha.36593s0001, Araha.3842s0005, Araha.3868s0003, Araha.39200s0003, Araha.4249s0012, Araha.4425s0007, Araha.4504s0006, Araha.4507s0022, Araha.4820s0009, Araha.5092s0001,
Araha.5144s0009, Araha.5498s0024, Araha.5647s0001, Araha.57288s0003, Araha.5748s0001, Araha.5970s0001, Araha.6292s0003, Araha.6678s0002, Araha.6847s0002, Araha.6997s0009, Araha.7399s0005, Araha.7402s0001, Araha.7402s0002, Araha.7771s0002, Araha.7837s0023, Araha.7999s0004, Araha.8148s0001, Araha.8306s0017, Araha.8400s0003, Araha.8490s0010, Araha.8490s0011, Araha.8671s0002, Araha.8819s0021, Araha.8967s0004, Araha.9614s0014,
Araha.9614s0015, Araha.9836s0002, Araha.9852s0006
